Tyrosine, Tryptophan, and Phenylalanine Metabolism in Comamonas granuli NBRC 101663
Subsystem of EMBL GEMs Comamonas granuli NBRC 101663, a genome-scale metabolic model of Comamonas granuli NBRC 101663. It holds 21 reactions and 25 genes.
The model file names no subsystems; reactions are grouped by the subsystem or pathway that their identifiers have in BiGG, VMH, KEGG or MetaCyc, so a group may be only a fragment of its pathway.

1. 3-deoxy-D-arabino-heptulosonate 7-phosphate synthetase (DDPA), EC 2.5.1.54
   D-Erythrose 4-phosphate + H2O + Phosphoenolpyruvate -> 2-Dehydro-3-deoxy-D-arabino-heptonate 7-phosphate + Phosphate  (cytosol)
   Genes: WP_042428661.1

2. 3-dehydroquinate synthase (DHQS), EC 4.2.3.4
   2-Dehydro-3-deoxy-D-arabino-heptonate 7-phosphate -> 3-Dehydroquinate + Phosphate  (cytosol)
   Genes: WP_042421205.1

3. 3-dehydroquinate dehydratase, irreversible (DHQTi), EC 4.2.1.10
   3-Dehydroquinate -> 3-Dehydroshikimate + H2O  (cytosol)
   Genes: WP_042426608.1

4. Shikimate dehydrogenase (SHK3Dr), EC 1.1.1.282
   3-Dehydroshikimate + H+ + NADPH <-> NADP+ + Shikimate  (cytosol)
   Genes: WP_042428633.1

5. Shikimate kinase (SHKK), EC 2.7.1.71
   ATP + Shikimate -> ADP + H+ + Shikimate 5-phosphate  (cytosol)
   Genes: WP_042422307.1

6. 3-phosphoshikimate 1-carboxyvinyltransferase (PSCVT), EC 2.5.1.19
   Phosphoenolpyruvate + Shikimate 5-phosphate <-> 5-O-(1-Carboxyvinyl)-3-phosphoshikimate + Phosphate  (cytosol)
   Genes: WP_042422781.1 or WP_042422784.1

7. Chorismate synthase (CHORS), EC 4.2.3.5
   5-O-(1-Carboxyvinyl)-3-phosphoshikimate -> Chorismate + Phosphate  (cytosol)
   Genes: WP_042428992.1

8. Anthranilate synthase (ANS), EC 4.1.3.27
   Chorismate + L-Glutamine -> Anthranilate + L-Glutamate + H+ + Pyruvate  (cytosol)
   Genes: WP_042429417.1 and WP_042429420.1

9. Anthranilate phosphoribosyltransferase (ANPRT), EC 2.4.2.18
   Anthranilate + 5-Phospho-alpha-D-ribose 1-diphosphate -> Diphosphate + N-(5-Phospho-D-ribosyl)anthranilate  (cytosol)
   Genes: WP_042426641.1 or WP_042429415.1

10. Phosphoribosylanthranilate isomerase (irreversible) (PRAIi), EC 5.3.1.24
   N-(5-Phospho-D-ribosyl)anthranilate -> 1-(2-Carboxyphenylamino)-1-deoxy-D-ribulose 5-phosphate  (cytosol)
   Genes: WP_042425106.1

11. Indole-3-glycerol-phosphate synthase (IGPS), EC 4.1.1.48
   1-(2-Carboxyphenylamino)-1-deoxy-D-ribulose 5-phosphate + H+ -> C'-(3-Indolyl)-glycerol 3-phosphate + CO2 + H2O  (cytosol)
   Genes: WP_042429410.1

12. Tryptophan synthase (indoleglycerol phosphate) (TRPS1), EC 4.2.1.20
   C'-(3-Indolyl)-glycerol 3-phosphate + L-Serine -> Glyceraldehyde 3-phosphate + H2O + L-Tryptophan  (cytosol)
   Genes: (WP_042421990.1 and WP_042425100.1) or (WP_042425100.1 and WP_042425103.1)

13. Tryptophanase (L-tryptophan) (TRPAS2), EC 4.1.99.1
   H2O + L-Tryptophan <-> Indole + Ammonium + Pyruvate  (cytosol)
   Genes: WP_084690519.1

14. Tryptophan synthase (indole) (TRPS2), EC 4.2.1.20
   Indole + L-Serine -> H2O + L-Tryptophan  (cytosol)
   Genes: WP_042421990.1 or WP_042425103.1

15. Tryptophan synthase (indoleglycerol phosphate) (TRPS3), EC 4.2.1.20
   C'-(3-Indolyl)-glycerol 3-phosphate -> Glyceraldehyde 3-phosphate + Indole  (cytosol)
   Genes: WP_042425100.1

16. Phenylalanine transaminase (PHETA1), EC 2.6.1.9
   2-Oxoglutarate + L-Phenylalanine <-> L-Glutamate + Phenylpyruvate  (cytosol)
   Genes: WP_042422202.1 or WP_042422508.1 or WP_042422635.1 or WP_042422984.1 or WP_042428061.1

17. Tyrosine transaminase (TYRTA), EC 2.6.1.1, 2.6.1.5, 2.6.1.57
   2-Oxoglutarate + L-Tyrosine <-> 3-(4-Hydroxyphenyl)pyruvate + L-Glutamate  (cytosol)
   Genes: WP_042422508.1 or WP_042422635.1 or WP_042422984.1 or WP_042428061.1

18. Chorismate mutase (CHORM), EC 5.4.99.5
   Chorismate -> Prephenate  (cytosol)
   Genes: WP_042422787.1

19. Prephenate dehydrogenase (PPND), EC 1.3.1.12
   NAD+ + Prephenate -> 3-(4-Hydroxyphenyl)pyruvate + CO2 + NADH  (cytosol)
   Genes: WP_042422784.1

20. Prephenate dehydratase (PPNDH), EC 4.2.1.91
   H+ + Prephenate -> CO2 + H2O + Phenylpyruvate  (cytosol)
   Genes: WP_042422787.1

21. Indole 3 pyruvate decarboxylase (INDPYRD), EC 4.1.1.74
   H+ + Indolepyruvate <-> CO2 + Indole 3 acetaldehyde  (cytosol)
   Genes: WP_042421932.1